Organism: Lotus japonicus
Source: MapMan bin assignment (PLAZA 5.0)

Genes assigned to this bin (5):
Lj3g0025391, Lj4g0017239, Lj5g0004494, Lj6g0017339, LjContig00141g0027574

MapMan bin: Vesicle trafficking > post-Golgi trafficking > vesicle tethering > RAB-GTPase activities > F-class RAB GTPase
Identifier: 22.3.4.1.6
Parent bin: Vesicle trafficking > post-Golgi trafficking > vesicle tethering > RAB-GTPase activities
